EMBL GEMs Geoalkalibacter ferrihydriticus DSM 17813: Methionine Metabolism
Organism: Geoalkalibacter ferrihydriticus DSM 17813
14 reactions and 10 genes.
The model file names no subsystems; reactions are grouped by the subsystem or pathway that their identifiers have in BiGG, VMH, KEGG or MetaCyc, so a group may be only a fragment of its pathway.

reaction | equation | compartment | EC | gene rule | PMID
Homoserine O trans acetylase | Acetyl-CoA + L-Homoserine <=> CoA + O Acetyl L homoserine | cytosol | 2.3.1.31 | WP_040096372.1 | -
O acetylhomoserine  thiol  lyase | Hydrogen sulfide + O Acetyl L homoserine => Acetate + H+ + L-Homocysteine | cytosol | 2.5.1.49 | WP_040095231.1 or WP_040096374.1 | -
Adenosylhomocysteinase | S-Adenosyl-L-homocysteine + H2O <=> Adenosine + L-Homocysteine | cytosol | 3.3.1.1 | WP_040099256.1 | -
Methionine synthase | 5-Methyltetrahydrofolate + L-Homocysteine => H+ + L-Methionine + 5,6,7,8-Tetrahydrofolate | cytosol | 2.1.1.13 | WP_040099876.1 | -
Methionine adenosyltransferase | ATP + H2O + L-Methionine => S-Adenosyl-L-methionine + Phosphate + Diphosphate | cytosol | 2.5.1.6 | WP_040099250.1 or WP_040101172.1 | -
Cytosine 5 methyltransferase | S-Adenosyl-L-methionine + Cytosine <=> S-Adenosyl-L-homocysteine + H+ + 5-Methylcytosine | cytosol | 2.1.1.37 | - | -
Methionine oxidation 2 (spontaneous) | Hydrogen peroxide + L-Methionine => H2O + L-methionine-R-sulfoxide | cytosol | - | none (spontaneous) | -
L-methionine-R-sulfoxide reductase | L-methionine-R-sulfoxide + Reduced thioredoxin => H2O + L-Methionine + Oxidized thioredoxin | cytosol | 1.8.4.14 | WP_082047761.1 or (WP_040100771.1 and WP_082047761.1) | -
Metb1 | L-Cysteine + O Acetyl L homoserine => Acetate + L-Cystathionine + H+ | cytosol | 2.5.1.48 | WP_040096374.1 | -
Cystathionine b-lyase | L-Cystathionine + H2O => L-Homocysteine + Ammonium + Pyruvate | cytosol | 4.4.1.8 | WP_040096374.1 or WP_040096376.1 | -
Homoserine O-succinyltransferase | L-Homoserine + Succinyl-CoA => CoA + O-Succinyl-L-homoserine | cytosol | 2.3.1.46 | - | -
O-succinylhomoserine lyase (L-cysteine) | L-Cysteine + O-Succinyl-L-homoserine => L-Cystathionine + H+ + Succinate | cytosol | 2.5.1.48 | WP_040096374.1 | -
O-succinylhomoserine lyase (H2S) | Hydrogen sulfide + O-Succinyl-L-homoserine => H+ + L-Homocysteine + Succinate | cytosol | 2.5.1.48 | WP_040096374.1 | -
O succinylhomoserine lyase  elimination   reversible | H2O + O-Succinyl-L-homoserine => 2-Oxobutanoate + H+ + Ammonium + Succinate | cytosol | 4.2.99.9 | WP_040096374.1 | -